# Fatty acid elongation - Seriola lalandi dorsalis (Yellowtail amberjack)
KEGG pathway slal00062
Organism: Seriola lalandi dorsalis (Yellowtail amberjack) (Eukaryotes > Animals > Fishes > other Teleostei)
Projected from a reference pathway through KEGG orthologs, so not all of it need apply to this organism.
Class: Metabolism > Lipid metabolism

Fatty acid elongation in mitochondria (module M00085, complete in this genome)
1) Acyl-CoA + Acetyl-CoA => 3-Oxoacyl-CoA. Acyl-CoA + Acetyl-CoA <=> CoA + 3-Oxoacyl-CoA (R00391, EC 2.3.1.16). Catalysed by acetyl-CoA acyltransferase 2: acaa2 (111665974); acetyl-CoA acyltransferase: hadhb (111661536).
2) 3-Oxoacyl-CoA <=> (3S)-3-Hydroxyacyl-CoA. (3S)-3-Hydroxyacyl-CoA + NAD+ <=> 3-Oxoacyl-CoA + NADH + H+ (R01778, EC 1.1.1.211, 1.1.1.35). Catalysed by 3-hydroxyacyl-CoA dehydrogenase: hadh (111671175); enoyl-CoA hydratase / long-chain 3-hydroxyacyl-CoA dehydrogenase: hadhab (111673117).
3) (3S)-3-Hydroxyacyl-CoA <=> trans-2,3-Dehydroacyl-CoA. (3S)-3-Hydroxyacyl-CoA <=> trans-2,3-Dehydroacyl-CoA + H2O (R02685, EC 4.2.1.17). Catalysed by enoyl-CoA hydratase: echs1 (111658168); enoyl-CoA hydratase / long-chain 3-hydroxyacyl-CoA dehydrogenase: hadhab.
4) trans-2,3-Dehydroacyl-CoA => Acyl-CoA. Acyl-CoA + NADP+ <=> trans-2,3-Dehydroacyl-CoA + NADPH + H+ (R07162, EC 1.3.1.38). Catalysed by mitochondrial enoyl-[acyl-carrier protein] reductase / trans-2-enoyl-CoA reductase: mecr (111651139).
5) From the substrate of step 1: Butanoyl-CoA + Acetyl-CoA => 3-Oxohexanoyl-CoA. Acetyl-CoA + Butanoyl-CoA <=> CoA + 3-Oxohexanoyl-CoA (R01177, EC 2.3.1.16). Catalysed by acetyl-CoA acyltransferase 2: acaa2; acetyl-CoA acyltransferase: hadhb.
6) 3-Oxohexanoyl-CoA <=> (S)-Hydroxyhexanoyl-CoA. (S)-Hydroxyhexanoyl-CoA + NAD+ <=> 3-Oxohexanoyl-CoA + NADH + H+ (R04748, EC 1.1.1.211, 1.1.1.35). Catalysed by 3-hydroxyacyl-CoA dehydrogenase: hadh; enoyl-CoA hydratase / long-chain 3-hydroxyacyl-CoA dehydrogenase: hadhab.
7) (S)-Hydroxyhexanoyl-CoA <=> trans-Hex-2-enoyl-CoA. (S)-Hydroxyhexanoyl-CoA <=> trans-Hex-2-enoyl-CoA + H2O (R04749, EC 4.2.1.17). Catalysed by enoyl-CoA hydratase: echs1; enoyl-CoA hydratase / long-chain 3-hydroxyacyl-CoA dehydrogenase: hadhab.
8) trans-Hex-2-enoyl-CoA => Hexanoyl-CoA. trans-Hex-2-enoyl-CoA + NADPH + H+ <=> Hexanoyl-CoA + NADP+ (R06985, EC 1.3.1.38). Catalysed by mitochondrial enoyl-[acyl-carrier protein] reductase / trans-2-enoyl-CoA reductase: mecr.
9) Hexanoyl-CoA + Acetyl-CoA => 3-Oxooctanoyl-CoA. Hexanoyl-CoA + Acetyl-CoA <=> CoA + 3-Oxooctanoyl-CoA (R04747, EC 2.3.1.16). Catalysed by acetyl-CoA acyltransferase 2: acaa2; acetyl-CoA acyltransferase: hadhb.
10) 3-Oxooctanoyl-CoA <=> (S)-3-Hydroxyoctanoyl-CoA. (S)-3-Hydroxyoctanoyl-CoA + NAD+ <=> 3-Oxooctanoyl-CoA + NADH + H+ (R04745, EC 1.1.1.211, 1.1.1.35). Catalysed by 3-hydroxyacyl-CoA dehydrogenase: hadh; enoyl-CoA hydratase / long-chain 3-hydroxyacyl-CoA dehydrogenase: hadhab.
11) (S)-3-Hydroxyoctanoyl-CoA <=> trans-Oct-2-enoyl-CoA. (S)-3-Hydroxyoctanoyl-CoA <=> trans-Oct-2-enoyl-CoA + H2O (R04746, EC 4.2.1.17). Catalysed by enoyl-CoA hydratase: echs1; enoyl-CoA hydratase / long-chain 3-hydroxyacyl-CoA dehydrogenase: hadhab.
12) trans-Oct-2-enoyl-CoA => Octanoyl-CoA. Octanoyl-CoA + NADP+ <=> trans-Oct-2-enoyl-CoA + NADPH + H+ (R03776, EC 1.3.1.38). Catalysed by mitochondrial enoyl-[acyl-carrier protein] reductase / trans-2-enoyl-CoA reductase: mecr.
13) Octanoyl-CoA + Acetyl-CoA => 3-Oxodecanoyl-CoA. Octanoyl-CoA + Acetyl-CoA <=> CoA + 3-Oxodecanoyl-CoA (R03778, EC 2.3.1.16). Catalysed by acetyl-CoA acyltransferase 2: acaa2; acetyl-CoA acyltransferase: hadhb.
14) 3-Oxodecanoyl-CoA <=> (S)-Hydroxydecanoyl-CoA. (S)-Hydroxydecanoyl-CoA + NAD+ <=> 3-Oxodecanoyl-CoA + NADH + H+ (R04743, EC 1.1.1.211, 1.1.1.35). Catalysed by 3-hydroxyacyl-CoA dehydrogenase: hadh; enoyl-CoA hydratase / long-chain 3-hydroxyacyl-CoA dehydrogenase: hadhab.
15) (S)-Hydroxydecanoyl-CoA <=> trans-Dec-2-enoyl-CoA. (S)-Hydroxydecanoyl-CoA <=> trans-Dec-2-enoyl-CoA + H2O (R04744, EC 4.2.1.17). Catalysed by enoyl-CoA hydratase: echs1; enoyl-CoA hydratase / long-chain 3-hydroxyacyl-CoA dehydrogenase: hadhab.
16) trans-Dec-2-enoyl-CoA => Decanoyl-CoA. Decanoyl-CoA + NADP+ <=> trans-Dec-2-enoyl-CoA + NADPH + H+ (R04753, EC 1.3.1.38). Catalysed by mitochondrial enoyl-[acyl-carrier protein] reductase / trans-2-enoyl-CoA reductase: mecr.
17) Decanoyl-CoA + Acetyl-CoA => 3-Oxododecanoyl-CoA. Decanoyl-CoA + Acetyl-CoA <=> CoA + 3-Oxododecanoyl-CoA (R04742, EC 2.3.1.16). Catalysed by acetyl-CoA acyltransferase 2: acaa2; acetyl-CoA acyltransferase: hadhb.
18) 3-Oxododecanoyl-CoA <=> (S)-3-Hydroxydodecanoyl-CoA. (S)-3-Hydroxydodecanoyl-CoA + NAD+ <=> 3-Oxododecanoyl-CoA + NADH + H+ (R04741, EC 1.1.1.211, 1.1.1.35). Catalysed by 3-hydroxyacyl-CoA dehydrogenase: hadh; enoyl-CoA hydratase / long-chain 3-hydroxyacyl-CoA dehydrogenase: hadhab.
19) (S)-3-Hydroxydodecanoyl-CoA <=> 2-trans-Dodecenoyl-CoA. (S)-3-Hydroxydodecanoyl-CoA <=> 2-trans-Dodecenoyl-CoA + H2O (R04170, EC 4.2.1.17). Catalysed by enoyl-CoA hydratase: echs1; enoyl-CoA hydratase / long-chain 3-hydroxyacyl-CoA dehydrogenase: hadhab.
20) 2-trans-Dodecenoyl-CoA => Lauroyl-CoA. Lauroyl-CoA + NADP+ <=> 2-trans-Dodecenoyl-CoA + NADPH + H+ (R03856, EC 1.3.1.38). Catalysed by mitochondrial enoyl-[acyl-carrier protein] reductase / trans-2-enoyl-CoA reductase: mecr.
21) Lauroyl-CoA + Acetyl-CoA => 3-Oxotetradecanoyl-CoA. Lauroyl-CoA + Acetyl-CoA <=> CoA + 3-Oxotetradecanoyl-CoA (R03858, EC 2.3.1.16). Catalysed by acetyl-CoA acyltransferase 2: acaa2; acetyl-CoA acyltransferase: hadhb.
22) 3-Oxotetradecanoyl-CoA <=> (S)-3-Hydroxytetradecanoyl-CoA. (S)-3-Hydroxytetradecanoyl-CoA + NAD+ <=> 3-Oxotetradecanoyl-CoA + NADH (R04739, EC 1.1.1.211, 1.1.1.35). Catalysed by 3-hydroxyacyl-CoA dehydrogenase: hadh; enoyl-CoA hydratase / long-chain 3-hydroxyacyl-CoA dehydrogenase: hadhab.
23) (S)-3-Hydroxytetradecanoyl-CoA <=> trans-Tetradec-2-enoyl-CoA. (S)-3-Hydroxytetradecanoyl-CoA <=> trans-Tetradec-2-enoyl-CoA + H2O (R04740, EC 4.2.1.17). Catalysed by enoyl-CoA hydratase: echs1; enoyl-CoA hydratase / long-chain 3-hydroxyacyl-CoA dehydrogenase: hadhab.
24) trans-Tetradec-2-enoyl-CoA => Tetradecanoyl-CoA. Tetradecanoyl-CoA + NADP+ <=> trans-Tetradec-2-enoyl-CoA + NADPH + H+ (R03989, EC 1.3.1.38). Catalysed by mitochondrial enoyl-[acyl-carrier protein] reductase / trans-2-enoyl-CoA reductase: mecr.
25) Tetradecanoyl-CoA + Acetyl-CoA => 3-Oxopalmitoyl-CoA. Tetradecanoyl-CoA + Acetyl-CoA <=> CoA + 3-Oxopalmitoyl-CoA (R03991, EC 2.3.1.16). Catalysed by acetyl-CoA acyltransferase 2: acaa2; acetyl-CoA acyltransferase: hadhb.
26) 3-Oxopalmitoyl-CoA <=> (S)-3-Hydroxyhexadecanoyl-CoA. (S)-3-Hydroxyhexadecanoyl-CoA + NAD+ <=> 3-Oxopalmitoyl-CoA + NADH + H+ (R04737, EC 1.1.1.211, 1.1.1.35). Catalysed by 3-hydroxyacyl-CoA dehydrogenase: hadh; enoyl-CoA hydratase / long-chain 3-hydroxyacyl-CoA dehydrogenase: hadhab.
27) (S)-3-Hydroxyhexadecanoyl-CoA <=> trans-Hexadec-2-enoyl-CoA. (S)-3-Hydroxyhexadecanoyl-CoA <=> trans-Hexadec-2-enoyl-CoA + H2O (R04738, EC 4.2.1.17). Catalysed by enoyl-CoA hydratase: echs1; enoyl-CoA hydratase / long-chain 3-hydroxyacyl-CoA dehydrogenase: hadhab.
28) trans-Hexadec-2-enoyl-CoA => Palmitoyl-CoA. Palmitoyl-CoA + NADP+ <=> trans-Hexadec-2-enoyl-CoA + NADPH + H+ (R01278, EC 1.3.1.38). Catalysed by mitochondrial enoyl-[acyl-carrier protein] reductase / trans-2-enoyl-CoA reductase: mecr.

Further reactions
- Palmitoyl-CoA => Hexadecanoic acid. Palmitoyl-CoA + H2O <=> CoA + Hexadecanoic acid (R01274, EC 3.1.2.2, 3.1.2.22). Catalysed by acyl-coenzyme A thioesterase 1/2/4: acot20 (111661358), 111664693, 111665081, 111665082, 111668423, 111668437; palmitoyl-protein thioesterase: ppt2b (111651732), 111655676, ppt1 (111671854); acyl-coenzyme A thioesterase 7: acot7 (111670592).
- Malonyl-CoA + Very-long-chain acyl-CoA => Very-long-chain 3-oxoacyl-CoA. Very-long-chain acyl-CoA + Malonyl-CoA <=> Very-long-chain 3-oxoacyl-CoA + CO2 + CoA (R10825, EC 2.3.1.199). Catalysed by elongation of very long chain fatty acids protein 6: elovl6 (111648282), 111655441, 111656751; elongation of very long chain fatty acids protein 5: elovl5 (111656674); elongation of very long chain fatty acids protein 1: elovl1a (111654473), elovl1b (111656380); elongation of very long chain fatty acids protein 4: elovl8a (111653449), elovl8b (111656378), elovl4a (111658153), 111672788; elongation of very long chain fatty acids protein 7: elovl7a (111645118).
- Very-long-chain 3-oxoacyl-CoA => Very-long-chain (3R)-3-hydroxyacyl-CoA. Very-long-chain (3R)-3-hydroxyacyl-CoA + NADP+ <=> Very-long-chain 3-oxoacyl-CoA + NADPH + H+ (R10826, EC 1.1.1.330). Catalysed by 17beta-estradiol 17-dehydrogenase / very-long-chain 3-oxoacyl-CoA reductase: hsd17b12b (111644335), hsd17b12a (111650479), hsd20b2 (111654023).
- Very-long-chain (3R)-3-hydroxyacyl-CoA => Very-long-chain trans-2,3-dehydroacyl-CoA. Very-long-chain (3R)-3-hydroxyacyl-CoA <=> Very-long-chain trans-2,3-dehydroacyl-CoA + H2O (R10827, EC 4.2.1.134). Catalysed by very-long-chain (3R)-3-hydroxyacyl-CoA dehydratase: 111655050, hacd2 (111657539), hacd1 (111665138), hacd3 (111666949), hacd4 (111667967).
- Very-long-chain trans-2,3-dehydroacyl-CoA => Long-chain acyl-CoA. Very-long-chain acyl-CoA + NADP+ <=> Very-long-chain trans-2,3-dehydroacyl-CoA + NADPH + H+ (R10828, EC 1.3.1.93). Catalysed by very-long-chain enoyl-CoA reductase: tecrl2a (111648242), 111653695, tecrb (111665569).
- Long-chain acyl-CoA => Long-chain fatty acid. Long-chain acyl-CoA + H2O <=> Long-chain fatty acid + CoA (R09450, EC 3.1.2.2). Catalysed by acyl-coenzyme A thioesterase 1/2/4: acot20, 111664693, 111665081, 111665082, 111668423, 111668437; acyl-coenzyme A thioesterase THEM4: them4 (111650907); acyl-coenzyme A thioesterase 7: acot7; acyl-coenzyme A thioesterase MBLAC2: mblac2 (111663855).

Modules complete in this genome
- Fatty acid elongation in endoplasmic reticulum (M00415)
- Fatty acid elongation in mitochondria (M00085)
